Fe-Mo cofactor biosynthesis in Bacteroides stercorirosoris

Class: Cofactor biosynthesis. Proteins placed by automatic annotation (unreviewed entries).

Other members. Genes: SAMN05444350_1457 (A0A1M6L7M6)
